Organism: Ostreococcus lucimarinus
Source: MapMan bin assignment (Mercator4 X4, Ensembl Plants 39)

Genes assigned to this bin (2):
- OSTLU_41673 (predicted protein)
- OSTLU_36665 (predicted protein)

MapMan bin: Cellular respiration > oxidative phosphorylation > cytochrome c reductase complex > Rieske iron-sulphur component
Identifier: 2.4.3.4
Parent bin: Cellular respiration > oxidative phosphorylation > cytochrome c reductase complex
